Target: Pabpc1
Organism: Mus musculus (translated from human by orthology)
Identifier: P29341
Protein name: Polyadenylate-binding protein 1

Regulation collected from pathway and interaction resources:
- Paip2 (Polyadenylate-binding protein-interacting protein 2) inhibits Pabpc1 [ELM, HINT, HPRD, IntAct, LMPID, Lit-BM-17, SPIKE, Wang; PMID 14685257, 16601676, 20096703, 11438674, 16804161, 17785442, 35511136, 37100772, 23964095]
- Pan3 (PAN2-PAN3 deadenylation complex subunit Pan3) activates Pabpc1 [ELM, HINT, HPRD, IntAct, LMPID, Lit-BM-17, Wang; PMID 17595167, 18056425, 17785442, 23340509, 31104843]
- Larp4b (La-related protein 4B) activates Pabpc1 [ELM, HINT, LMPID, SIGNOR; PMID 20573744, 33961781, 35044719]
- Pan2 (PAN2-PAN3 deadenylation complex catalytic subunit Pan2) activates Pabpc1 [HINT, HPRD, Wang; PMID 17785442, 31104843, 14583602]
- Carm1 (Histone-arginine methyltransferase CARM1) acts on Pabpc1 [HINT, HPRD, HPRD-phos; PMID 26551522, 11850402]
- Map3k14 (Mitogen-activated protein kinase kinase kinase 14) acts on Pabpc1 [PhosphoPoint, SPIKE; PMID 14743216, 17145710]
- Mkrn1 activates Pabpc1 [SIGNOR; PMID 31640799]
- Mkrn3 (E3 ubiquitin-protein ligase makorin-3) inhibits Pabpc1 [SIGNOR; PMID 33744966]
- Nfx1 (Transcriptional repressor NF-X1) activates Pabpc1 [ELM, LMPID, SIGNOR; PMID 17267499]
- Signalling regulators without a cited paper, each acts on Pabpc1: Atm [SPIKE]
- Foxp3 (Forkhead box protein P3) regulates transcription of Pabpc1 [HTRIdb; PMID 20554955]
- Methylation at Arg455 by Carm1 [HPRD; PMID 11850402]
- Methylation at Arg460 by Carm1 [HPRD; PMID 11850402]
- Binding partners, no direction known: Anapc5 [HPRD, Lit-BM-17; PMID 15082755]; Atxn2 [ELM, HINT, HPRD, IntAct, LMPID, Lit-BM-17, SPIKE; PMID 16554297, 20181956, 15663938, 17392519, 17145710]; Bcar3 [Adhesome, SPIKE; PMID 17353931, 17145710]; Eif4g2 [CA1, Cui2007, Wang; PMID 10944120, 9195926]; G3X9Q6 [ELM, HINT, LMPID; PMID 21098120]; Gspt1 [HINT, HPRD, Lit-BM-17, SPIKE; PMID 10358005, 18256688, 20418951, 35271311, 18056425, 14685257, 16713569]; Gspt2 [ELM, HINT, HPRD, IntAct, LMPID, Lit-BM-17; PMID 14685257, 16554297, 18056425, 20418951, 10358005, 18447585, 23340509, 33961781, 35044719]; Hnrnpd [HPRD, SPIKE; PMID 11051545, 16902409]; Ncbp1 [HINT, IntAct; PMID 23665581, 32960270]; Ndrg1 [HPRD, SPIKE; PMID 17220478, 17145710]; Pabpc1 [HINT, HPRD, Lit-BM-17; PMID 10499800, 17785442, 20096703, 20098421, 23041282, 26551522, 28330993]; Paip1 [BioGRID, ELM, HINT, HPRD, IntAct, LMPID, Lit-BM-17, SPIKE, Wang; PMID 11997512, 37487098, 14685257, 16554297, 11051545, 11287654, 24396066, 33876849, 33961781, 35271311, 9548260, 25266661, 17145710]; Paip2b [ELM, HINT, HPRD, LMPID, Lit-BM-17; PMID 16804161, 33961781]; Pcbp1 [HPRD, Lit-BM-17, SPIKE; PMID 10373504, 16713569]; Pcbp2 [HPRD, Lit-BM-17, SPIKE; PMID 10373504, 16713569]; Rack1 [Adhesome, HPRD; PMID 12388589]; Stau1 [HPRD, InnateDB, SPIKE; PMID 15121898, 16049941]; Tnrc6a [ELM, HINT, Lit-BM-17; PMID 21063388, 20181956, 21984185, 28877994, 23172285]; Tnrc6b [ELM, HINT, IntAct; PMID 21063388, 21981923]; Tob1 [ELM, HINT, LMPID, Lit-BM-17; PMID 17785442, 18056425, 20595394]; Tob2 [ELM, HINT, IntAct, LMPID; PMID 16554297, 17785442, 23340509, 35044719]; Ttc3 [ELM, LMPID; PMID 16554297]; Upf1 [HINT, InnateDB; PMID 19417104, 23665581, 35271311]; Usp10 [ELM, LMPID; PMID 16554297]; Wbp4 [DOMINO, SPIKE; PMID 16055720]; Wwox [DOMINO, SPIKE; PMID 16055720]; Ywhag [HINT, HPRD, IntAct, SPIKE; PMID 15324660, 17353931, 17145710]